N-glycan trimming and elongation in the cis-Golgi

Organism: Mus musculus
Source: Reactome R-MMU-964739

Inferred computationally, by protein orthology, from the curated human pathway; names of forms and residue numbers follow that pathway's proteins.

Evidence (PubMed): 11421343

Parent pathway: Transport to the Golgi and subsequent modification
Sub-pathways:
- Progressive trimming of alpha-1,2-linked mannose residues from Man9/8/7GlcNAc2 to produce Man5GlcNAc2

Steps (the source gives no order):

1. Addition of GlcNAc to the glycan on the A arm
Equation: UDP-GlcNAc + (GlcNAc)2 (Man)5 (Asn)1 → (GlcNAc)3 (Man)5 (Asn)1 + UDP
Takes place in: Golgi lumen
Enzyme or catalyst: MGAT1 [endoplasmic reticulum-Golgi intermediate compartment membrane], alpha-1,3-mannosylglycoprotein 2-beta-N-acetylglucosaminyltransferase activity (EC 2.4.1.101)
Where:
  UDP-GlcNAc = UDP-N-acetyl-alpha-D-glucosamine(2-)
  (GlcNAc)2 (Man)5 (Asn)1 = N-{alpha-Man-(1->3)-[alpha-Man-(1->3)-[alpha-Man-(1->6)]-alpha-Man-(1->6)]-beta-Man-(1->4)-beta-GlcNAc-(1->4)-beta-GlcNac}-L-Asn residue
  (GlcNAc)3 (Man)5 (Asn)1 = N(4)-{beta-D-GlcNAc-(1->2)-alpha-D-Man-(1->3)-[alpha-D-Man-(1->3)-[alpha-D-Man-(1->6)]-alpha-D-Man-(1->6)]-beta-D-Man-(1->4)-beta-D-GlcNAc-(1->4)-beta-D-GlcNAc}-Asn residue
Evidence (PubMed): 1827260, 1702225
Follows, from another pathway: Progressive trimming of alpha-1,2-linked mannose residues from Man9GlcNAc2 to produce Man5GlcNAc2 (in Progressive trimming of alpha-1,2-linked mannose residues from Man9/8/7GlcNAc2 to produce Man5GlcNAc2); Progressive trimming of alpha-1,2-linked mannose residues from Man8GlcNAc2 to produce Man5GlcNAc2 (in Progressive trimming of alpha-1,2-linked mannose residues from Man9/8/7GlcNAc2 to produce Man5GlcNAc2); Progressive trimming of alpha-1,2-linked mannose residues from Man7GlcNAc2 to produce Man5GlcNAc2 (in Progressive trimming of alpha-1,2-linked mannose residues from Man9/8/7GlcNAc2 to produce Man5GlcNAc2)

2. Alternative endo-mannosidase I route
Equation: (Glc)3 (GlcNAc)2 (Man)9 (Asn)1 → (GlcNAc)2 (Man)8 (Asn)1 + 3 Glc
Takes place in: Golgi lumen
Enzyme or catalyst: MANEA [Golgi membrane], glycoprotein endo-alpha-1,2-mannosidase activity (EC 3.2.1.130)
Where:
  (Glc)3 (GlcNAc)2 (Man)9 (Asn)1 = N-{alpha-Glc-(1->2)-alpha-Glc-(1->3)-alpha-Glc-(1->3)-alpha-Man-(1->2)-alpha-Man-(1->2)-alpha-Man-(1->3)-[alpha-Man-(1->2)-alpha-Man-(1->3)-[alpha-Man-(1->2)-alpha-Man-(1->6)]-alpha-Man-(1->6)]-beta-Man-(1->4)-beta-GlcNAc-(1->4)-beta-GlcNAc} group
  (GlcNAc)2 (Man)8 (Asn)1 = N-{alpha-Man-(1->4)-alpha-Man-(1->4)-alpha-Man-(1->3)-[alpha-Man-(1->3)-[alpha-Man-(1->4)-alpha-Man-(1->6)]-alpha-Man-(1->6)]-beta-Man-(1->4)-beta-GlcNAc-(1->4)-beta-GlcNAc}-L-Asn residue
  Glc = D-glucopyranose
Evidence (PubMed): 15760709, 15677381, 2165493, 3346233

Participating genes (sub-pathways included) (5): Man1a, Man1a2, Man1c1, Manea, Mgat1